LPS core biosynthesis in Paracoccus salipaludis

Class: Bacterial outer membrane biogenesis. Proteins placed by automatic annotation (unreviewed entries).

Member: lipid IVA 3-deoxy-D-manno-octulosonic acid transferase (EC 2.4.99.12). Genes: CK240_00965 (A0A2A2GP22), CK240_01265 (A0A2A2GPE7)
  lipid IVA (E. coli) + CMP-3-deoxy-beta-D-manno-octulosonate = alpha-Kdo-(2->6)-lipid IVA (E. coli) + CMP + H(+) [RHEA:28066]
